Solute transport > carrier-mediated transport > plastidial nitrite transporter (NITR2)
Petunia axillaris, MapMan bin assignment (PLAZA 5.0)

Identifier: 24.2.23
Parent bin: Solute transport > carrier-mediated transport

Genes assigned to this bin (1):
- Peaxi162Scf00009g00426
